# Streptomycin biosynthesis - Paraburkholderia phenoliruptrix
KEGG pathway bpx00521
Organism: Paraburkholderia phenoliruptrix (Prokaryotes > Bacteria > Betaproteobacteria > Paraburkholderia)
Projected from a reference pathway through KEGG orthologs, so not all of it need apply to this organism.
Class: Metabolism > Biosynthesis of other secondary metabolites

Streptomycin is an aminocyclitol-aminoglycoside antibiotic produced by Streptomyces griseus. Streptomycin consists of aminocyclitol (streptidine), 6-deoxyhexose (streptose), and N-methyl-L-glucosamine moieties, which are formed by independent biosynthetic pathways. All of the moieties are derived from D-glucose. The streptidine moiety is synthesized via myo-inositol, which is then oxidized at C-1 and transaminated to give scyllo-inosamine. After phosphorylation, the compound is transamidinated by arginine. The same procedure is repeated at the C-3 position. The streptose moiety is made from D-glucose via a dTDP-glucose pathway. The exact biosynthetic route for the N-methyl-L-glucosamine moiety is unknown, though the biosynthetic gene cluster have been proposed.

[dTDP-L-Rha biosynthesis, Glc-1P => dTDP-L-Rha (module M00793, complete in this genome)]
Step 1: D-Glucose 1-phosphate => dTDP-glucose. dTTP + D-Glucose 1-phosphate <=> Diphosphate + dTDP-glucose (R02328, EC 2.7.7.24). Catalysed by glucose-1-phosphate thymidylyltransferase: BUPH_04547, BUPH_04587.
Step 2: dTDP-glucose => dTDP-4-oxo-6-deoxy-D-glucose. dTDP-glucose <=> dTDP-4-oxo-6-deoxy-D-glucose + H2O (R06513, EC 4.2.1.46). Catalysed by dTDP-glucose 4,6-dehydratase: BUPH_04546, BUPH_08185.
Step 3: dTDP-4-oxo-6-deoxy-D-glucose <=> dTDP-4-dehydro-beta-L-rhamnose (R06514, EC 5.1.3.13). Catalysed by dTDP-4-dehydrorhamnose 3,5-epimerase: BUPH_04548, BUPH_04588, BUPH_01776.
Step 4: dTDP-4-dehydro-beta-L-rhamnose => dTDP-L-rhamnose. dTDP-L-rhamnose + NADP+ <=> dTDP-4-dehydro-beta-L-rhamnose + NADPH + H+ (R02777, EC 1.1.1.133). Catalysed by dTDP-4-dehydrorhamnose reductase: BUPH_04549, rfbD (BUPH_08350), BUPH_01656.

[Further reactions]
D-Glucose 1-phosphate <=> D-Glucose 6-phosphate (R08639, EC 5.4.2.2). Catalysed by phosphomannomutase / phosphoglucomutase: BUPH_05523.
1D-myo-Inositol 3-phosphate => myo-Inositol. 1D-myo-Inositol 3-phosphate + H2O <=> myo-Inositol + Orthophosphate (R01187, EC 3.1.3.25). Catalysed by myo-inositol-1(or 4)-monophosphatase: BUPH_02805.
myo-Inositol => 2,4,6/3,5-Pentahydroxycyclohexanone. myo-Inositol + NAD+ <=> 2,4,6/3,5-Pentahydroxycyclohexanone + NADH + H+ (R01183, EC 1.1.1.18). Catalysed by myo-inositol 2-dehydrogenase / D-chiro-inositol 1-dehydrogenase: BUPH_03025, BUPH_03026.
D-Glucose => D-Glucose 6-phosphate. ATP + D-Glucose <=> ADP + D-Glucose 6-phosphate (R00299, EC 2.7.1.2). Catalysed by glucokinase: BUPH_05402.

[Compounds on the reference map, across all species]
D-Glucose; D-Glucose 6-phosphate; D-Glucose 1-phosphate; myo-Inositol; Streptomycin; dTDP-4-dehydro-beta-L-rhamnose; 2,4,6/3,5-Pentahydroxycyclohexanone; dTDP-glucose; Streptidine 6-phosphate; Streptomycin 6-phosphate; 1-Amino-1-deoxy-scyllo-inositol; Dihydrostreptomycin 6-phosphate; 1-Amino-1-deoxy-scyllo-inositol 4-phosphate; 1-Guanidino-1-deoxy-scyllo-inositol 4-phosphate; 1D-1-Guanidino-3-amino-1,3-dideoxy-scyllo-inositol; dTDP-L-rhamnose; dTDP-L-dihydrostreptose; 1D-myo-Inositol 3-phosphate; 1-Guanidino-1-deoxy-scyllo-inositol; 1D-1-Guanidino-1-deoxy-3-dehydro-scyllo-inositol; O-(1->4)-alpha-L-Dihydrostreptosyl-streptidine 6-phosphate; NDP-N-methyl-L-glucosamine; N1-Amidinostreptamine 6-phosphate; dTDP-4-oxo-6-deoxy-D-glucose

[Modules complete in this genome]
dTDP-L-Rha biosynthesis, Glc-1P => dTDP-L-Rha (M00793)

[Related pathways]
Polyketide sugar unit biosynthesis
